One subsystem of AGORA2 Peptoniphilus senegalensis JC140, a genome-scale metabolic model of Peptoniphilus senegalensis JC140, version 2.01: 8 reactions and 5 genes.
Reactions are grouped by the subsystem they have in other AGORA2 strains.

- D-Fructose 6-phosphate + L-glutamine -> D-Glucosamine 6-phosphate + L-glutamate in the cytoplasm. Glutamine-Fructose-6-Phosphate Transaminase (EC 2.6.1.16), encoded by PTSHG_RS00720.
- N-Acetyl-D-glucosamine 1-phosphate + H+ + UTP -> Diphosphate + UDP-N-acetyl-alpha-D-glucosamine(2-) in the cytoplasm. UDP-N-Acetylglucosamine Diphosphorylase (EC 2.7.7.23), encoded by PTSHG_RS04770 and PTSHG_RS04770.
- UDP-N-acetyl-alpha-D-glucosamine(2-) <-> UDP-N-acetyl-D-mannosamine in the cytoplasm. UDP-N-acetylglucosamine 2-epimerase (EC 5.1.3.14), encoded by PTSHG_RS04080.
- UDP-N-acetyl-D-mannosamine + Undecaprenyl diphospho N-acetyl-glucosamine <-> N-Acetyl-beta-D-mannosaminyl-1,4-N-acetyl-D- glucosaminyldiphosphoundecaprenol + H+ + UDP in the cytoplasm. beta-1,4-N-acetylmannosaminyltransferase (EC 2.4.1.187), encoded by PTSHG_RS06355.
- H2O + 2 NAD+ + UDP-N-acetyl-D-mannosamine -> 3 H+ + 2 NADH + UDP-N-acetyl-D-mannosaminouronate in the cytoplasm. UDP-N-acetyl-D-mannosamine oxidoreductase (EC 1.1.1.336), no gene assigned.
- H2O + UDP-N-acetyl-alpha-D-glucosamine(2-) <-> N-acetyl-D-mannosamine + H+ + UDP in the cytoplasm. UDP-N-acetyl-D-glucosamine 2-epimerase (Hydrolysis) (EC 3.2.1.183, 5.1.3.14, 5.1.3.7), encoded by PTSHG_RS04080.
- UDP-N-acetyl-alpha-D-glucosamine(2-) <-> UDP-N-acetyl-D-galactosamine(2-) in the cytoplasm. UDP-N-Acetylglucosamine 4-Epimerase (EC 5.1.3.7), no gene assigned.
- Phosphoenolpyruvate + UDP-N-acetyl-alpha-D-glucosamine(2-) <-> phosphate + UDP-N-acetyl-3-O-(1-carboxyvinyl)-D-glucosamine in the cytoplasm. UDP-N-acetylglucosamine 1-carboxyvinyltransferase (EC 2.5.1.7), encoded by PTSHG_RS07650.

Subsystem: Aminosugar metabolism